ERCC6L: predicted functional interactions
Reactome functional interaction network. Organism: Homo sapiens.

- ERCC6L has a predicted functional interaction (classifier score) with ACTL6A (0.89), ANLN (0.92), ASPM (0.94), AUNIP (0.93), AURKA (0.94), BARD1 (0.89), BLM (0.98), BRCA1 (0.93), CCNA2 (0.95), CCNF (0.96), CDC25A (0.95), CDC25C (0.88), CDC6 (0.96), CDC7 (0.91), CDCA2 (0.96), CDCA3 (0.90), CEP55 (0.95), CHAF1A (0.91), CHAF1B (0.91), CHEK1 (0.93), CLSPN (0.95), DNA2 (0.93), ECT2 (0.95), EME1 (0.89), EXO1 (0.97), FAM83D (0.88), FANCB (0.95), FANCD2 (0.92), FANCI (0.96), FBXO5 (0.95), FOXM1 (0.96), HELLS (0.95), KIF11 (0.98), KIF14 (0.96), KIF18B (0.94), KIF20B (0.94), KIF23 (0.97), KIFC1 (0.97), KNSTRN (0.92), MMS22L (0.93), NCAPD2 (0.96), NCAPD3 (0.88), NCAPG (0.97), NCAPG2 (0.97), NCAPH (0.97), NEIL3 (0.96), NEK2 (0.95), NUSAP1 (0.95), OIP5 (0.94), ORC1 (0.88), PARPBP (0.90), POLE2 (0.90), POLQ (0.94), PRC1 (0.96), RACGAP1 (0.96), RAD51 (0.94), RAD51AP1 (0.96), RAD54L (0.96), RFC3 (0.88), RFC5 (0.90), RPA3 (0.89), RRM1 (0.88), SKA3 (0.94), SMC2 (0.91), SMC4 (0.88), SPAG5 (0.97), TACC3 (0.93), TICRR (0.92), TIMELESS (0.96), TOPBP1 (0.89), TPX2 (0.97), UBE2T (0.92), UHRF1 (0.95), WDHD1 (0.96), XRCC2 (0.95).